Glutamine biosynthesis in Hoeflea sp. IMCC20628

Genome GCF_001011155.1 (Alphaproteobacteria); 5 of 6 orthologous groups present.

- GlnA, Glutamine synthetase (COG0174; EC 6.3.1.2): IMCC20628_RS09340 (WP_047029993.1, 469 aa), IMCC20628_RS10110 (WP_047030106.1, 458 aa), IMCC20628_RS14410 (WP_047030788.1, 441 aa), IMCC20628_RS16835 (WP_047031178.1, 477 aa), IMCC20628_RS22075 (WP_047031996.1, 454 aa)
  L-glutamate + NH4(+) + ATP = L-glutamine + ADP + phosphate + H(+)
- GltB1, Glutamate synthase domain 1 (COG0067; EC 1.4.1.13): IMCC20628_RS01795 (WP_245307857.1, 1573 aa)
  2 L-glutamate + NADP(+) = L-glutamine + 2-oxoglutarate + NADPH + H(+)
- GltB2, Glutamate synthase domain 2 (COG0069; EC 1.4.1.13): IMCC20628_RS01795 (WP_245307857.1, 1573 aa)
  2 L-glutamate + NADP(+) = L-glutamine + 2-oxoglutarate + NADPH + H(+)
- GltB3, Glutamate synthase domain 3 (COG0070; EC 1.4.1.13): IMCC20628_RS01795 (WP_245307857.1, 1573 aa)
  2 L-glutamate + NADP(+) = L-glutamine + 2-oxoglutarate + NADPH + H(+)
- GltD, NADPH-dependent glutamate synthase small chain (COG0493; EC 1.4.1.13): IMCC20628_RS01805 (WP_047028774.1, 484 aa), IMCC20628_RS02925 (WP_047028963.1, 449 aa)
  2 L-glutamate + NADP(+) = L-glutamine + 2-oxoglutarate + NADPH + H(+)
Not found in this genome: GdhA (COG0334)
